Pantothenate and CoA biosynthesis - Plasmodium coatneyi
KEGG pathway pcot00770
Organism: Plasmodium coatneyi (Eukaryotes > Protists > Alveolates > Apicomplexans)
Derived from the reference map by orthology, which does not show that the pathway is active here.
Class: Metabolism > Metabolism of cofactors and vitamins

[Reactions]
  (R)-4'-Phosphopantothenoyl-L-cysteine => Pantetheine 4'-phosphate. (R)-4'-Phosphopantothenoyl-L-cysteine <=> Pantetheine 4'-phosphate + CO2 (R03269, EC 4.1.1.36). Catalysed by phosphopantothenoylcysteine decarboxylase: PCOAH_00011480.
  D-4'-Phosphopantothenate => (R)-4'-Phosphopantothenoyl-L-cysteine. ATP + D-4'-Phosphopantothenate + L-Cysteine <=> AMP + Diphosphate + (R)-4'-Phosphopantothenoyl-L-cysteine (R04230, EC 6.3.2.51). Catalysed by phosphopantothenate---cysteine ligase (ATP): PCOAH_00005170.
  Dephospho-CoA => CoA. ATP + Dephospho-CoA <=> ADP + CoA (R00130, EC 2.7.1.24). Catalysed by dephospho-CoA kinase: PCOAH_00046810.
  CoA + Apo-[acyl-carrier protein] => Acyl-carrier protein + Adenosine 3',5'-bisphosphate. CoA + Apo-[acyl-carrier protein] <=> Adenosine 3',5'-bisphosphate + Acyl-carrier protein (R01625, EC 2.7.8.7). Catalysed by holo-[acyl-carrier protein] synthase: PCOAH_00012400.
